L-lysine biosynthesis via DAP pathway in Sphingobacterium psychroaquaticum

Class: Amino-acid biosynthesis. Proteins placed by automatic annotation (unreviewed entries).

Sub-pathway: (S)-tetrahydrodipicolinate from L-aspartate
Step 1 of 4: aspartate kinase (EC 2.7.2.4). Genes: SAMN05660862_1097 (A0A1X7IQ82), SAMN05660862_2201 (A0A1X7JTC5)
  L-aspartate + ATP = 4-phospho-L-aspartate + ADP [RHEA:23776]
Step 1 of 4: aspartate kinase (EC 2.7.2.4); homoserine dehydrogenase (EC 1.1.1.3). Genes: SAMN05660862_3596 (A0A1X7L4N8)
  L-aspartate + ATP = 4-phospho-L-aspartate + ADP [RHEA:23776]
  L-homoserine + NADP(+) = L-aspartate 4-semialdehyde + NADPH + H(+) [RHEA:15761]
  L-homoserine + NAD(+) = L-aspartate 4-semialdehyde + NADH + H(+) [RHEA:15757]
Step 2 of 4: aspartate-semialdehyde dehydrogenase (EC 1.2.1.11). Genes: asd (SAMN05660862_3310, A0A1X7L017)
  L-aspartate 4-semialdehyde + phosphate + NADP(+) = 4-phospho-L-aspartate + NADPH + H(+) [RHEA:24284]
Step 3 of 4: 4-hydroxy-tetrahydrodipicolinate synthase (EC 4.3.3.7). Genes: dapA (SAMN05660862_0778, A0A1X7IGJ5)
  L-aspartate 4-semialdehyde + pyruvate = (2S,4S)-4-hydroxy-2,3,4,5-tetrahydrodipicolinate + H2O + H(+) [RHEA:34171]
Step 4 of 4: 4-hydroxy-tetrahydrodipicolinate reductase (EC 1.17.1.8). Genes: dapB (SAMN05660862_3377, A0A1X7KZK6)
  (S)-2,3,4,5-tetrahydrodipicolinate + NADP(+) + H2O = (2S,4S)-4-hydroxy-2,3,4,5-tetrahydrodipicolinate + NADPH + H(+) [RHEA:35331]
  (S)-2,3,4,5-tetrahydrodipicolinate + NAD(+) + H2O = (2S,4S)-4-hydroxy-2,3,4,5-tetrahydrodipicolinate + NADH + H(+) [RHEA:35323]

Sub-pathway: DL-2,6-diaminopimelate from LL-2,6-diaminopimelate
Step 1 of 1: diaminopimelate epimerase (EC 5.1.1.7). Genes: dapF (SAMN05660862_3369, A0A1X7KZE6)
  (2S,6S)-2,6-diaminopimelate = meso-2,6-diaminopimelate [RHEA:15393]

Sub-pathway: L-lysine from DL-2,6-diaminopimelate
Step 1 of 1: diaminopimelate decarboxylase (EC 4.1.1.20). Genes: lysA (SAMN05660862_1096, A0A1X7IPC3)
  meso-2,6-diaminopimelate + H(+) = L-lysine + CO2 [RHEA:15101]
